EMBL GEMs Thermithiobacillus tepidarius DSM 3134: Anaplerotic Reactions
Organism: Thermithiobacillus tepidarius DSM 3134
5 reactions and 5 genes.
The model file names no subsystems; reactions are grouped by the subsystem or pathway that their identifiers have in BiGG, VMH, KEGG or MetaCyc, so a group may be only a fragment of its pathway.

1. Malic enzyme (NAD) (ME1), EC 1.1.1.39
   L-Malate + NAD+ => CO2 + NADH + Pyruvate  (cytosol)
   Genes: WP_028989069.1

2. Malic enzyme (NADP) (ME2), EC 1.1.1.40
   L-Malate + NADP+ => CO2 + NADPH + Pyruvate  (cytosol)
   Genes: WP_028989069.1

3. Inorganic diphosphatase (PPA), EC 3.6.1.1
   H2O + Diphosphate => H+ + 2 Phosphate  (cytosol)
   Genes: WP_028989908.1 or WP_028989929.1 or WP_051181770.1

4. Inorganic triphosphatase (PPA2), EC 3.6.1.25
   H2O + Inorganic triphosphate => H+ + Phosphate + Diphosphate  (cytosol)
   Genes: WP_028989929.1

5. Phosphoenolpyruvate carboxylase (PPC), EC 4.1.1.31
   CO2 + H2O + Phosphoenolpyruvate => H+ + Oxaloacetate + Phosphate  (cytosol)
   Genes: WP_028989550.1

Genes: WP_028989069.1, WP_028989908.1, WP_028989929.1, WP_051181770.1, WP_028989550.1